A KEGG organism pathway
Organism: Pseudomonas rhizophila (Prokaryotes > Bacteria > other Gammaproteobacteria > Pseudomonas)
Genes are placed on KEGG's reference pathway by orthology. The organism may not use every step.

Reaction sequence 1:
Step 1: L-Valine <=> 3-Methyl-2-oxobutanoic acid. L-Valine + 2-Oxoglutarate <=> 3-Methyl-2-oxobutanoic acid + L-Glutamate (R01214, EC 2.6.1.42). Catalysed by branched-chain amino acid aminotransferase: CRX69_20205.
Step 2: 3-Methyl-2-oxobutanoic acid => 2-Dehydropantoate. 5,10-Methylenetetrahydrofolate + 3-Methyl-2-oxobutanoic acid + H2O <=> Tetrahydrofolate + 2-Dehydropantoate (R01226, EC 2.1.2.11). Catalysed by 3-methyl-2-oxobutanoate hydroxymethyltransferase: panB (CRX69_22855).
Step 3: 2-Dehydropantoate <=> (R)-Pantoate. (R)-Pantoate + NADP+ <=> 2-Dehydropantoate + NADPH + H+ (R02472, EC 1.1.1.169). Catalysed by 2-dehydropantoate 2-reductase: CRX69_09870, CRX69_13245.
Step 4: New starting compound: L-Aspartate => beta-Alanine. L-Aspartate <=> beta-Alanine + CO2 (R00489, EC 4.1.1.11). Catalysed by aspartate 1-decarboxylase: CRX69_22865.
Step 5: (R)-Pantoate + beta-Alanine => Pantothenate. ATP + (R)-Pantoate + beta-Alanine <=> AMP + Diphosphate + Pantothenate (R02473, EC 6.3.2.1). Catalysed by pantoate--beta-alanine ligase: CRX69_22860.

Reaction sequence 2:
Step 1: Pantothenate => D-4'-Phosphopantothenate. ATP + Pantothenate <=> ADP + D-4'-Phosphopantothenate (R03018, EC 2.7.1.33). Catalysed by type III pantothenate kinase: CRX69_23675.
Step 2: D-4'-Phosphopantothenate => (R)-4'-Phosphopantothenoyl-L-cysteine. CTP + D-4'-Phosphopantothenate + L-Cysteine <=> CMP + Diphosphate + (R)-4'-Phosphopantothenoyl-L-cysteine (R04231, EC 6.3.2.5). Catalysed by phosphopantothenoylcysteine decarboxylase / phosphopantothenate---cysteine ligase: coaBC (CRX69_00205).
Step 3: (R)-4'-Phosphopantothenoyl-L-cysteine => Pantetheine 4'-phosphate. (R)-4'-Phosphopantothenoyl-L-cysteine <=> Pantetheine 4'-phosphate + CO2 (R03269, EC 4.1.1.36). Catalysed by phosphopantothenoylcysteine decarboxylase / phosphopantothenate---cysteine ligase: coaBC.
Step 4: Pantetheine 4'-phosphate <=> Dephospho-CoA. ATP + Pantetheine 4'-phosphate <=> Diphosphate + Dephospho-CoA (R03035, EC 2.7.7.3). Catalysed by pantetheine-phosphate adenylyltransferase: CRX69_00970.
Step 5: Dephospho-CoA => CoA. ATP + Dephospho-CoA <=> ADP + CoA (R00130, EC 2.7.1.24). Catalysed by dephospho-CoA kinase: CRX69_22920.

Reaction sequence 3:
Step 1: Uracil <=> 5,6-Dihydrouracil. 5,6-Dihydrouracil + NAD+ <=> Uracil + NADH + H+ (R00977, EC 1.3.1.1). Catalysed by dihydropyrimidine dehydrogenase (NAD+) subunit PreT: CRX69_04900; dihydropyrimidine dehydrogenase (NAD+) subunit PreA: CRX69_04895.
Step 2: 5,6-Dihydrouracil => 3-Ureidopropionate. 5,6-Dihydrouracil + H2O <=> 3-Ureidopropionate (R02269, EC 3.5.2.2). Catalysed by dihydropyrimidinase: hydA (CRX69_04905).
Step 3: 3-Ureidopropionate => beta-Alanine. 3-Ureidopropionate + H2O <=> beta-Alanine + CO2 + Ammonia (R00905, EC 3.5.1.6). Catalysed by beta-ureidopropionase / N-carbamoyl-L-amino-acid hydrolase: CRX69_04915.
Step 4: New starting compound: Thymine => (R)-5,6-Dihydrothymine. (R)-5,6-Dihydrothymine + NAD+ <=> Thymine + NADH + H+ (R11026, EC 1.3.1.1). Catalysed by dihydropyrimidine dehydrogenase (NAD+) subunit PreT: CRX69_04900; dihydropyrimidine dehydrogenase (NAD+) subunit PreA: CRX69_04895.
Step 5: (R)-5,6-Dihydrothymine => (R)-3-Ureidoisobutyrate. (R)-5,6-Dihydrothymine + H2O <=> (R)-3-Ureidoisobutyrate (R03055, EC 3.5.2.2). Catalysed by dihydropyrimidinase: hydA.
Step 6: (R)-3-Ureidoisobutyrate => (R)-3-Amino-2-methylpropanoate. (R)-3-Ureidoisobutyrate + H2O <=> (R)-3-Amino-2-methylpropanoate + CO2 + Ammonia (R04666, EC 3.5.1.6). Catalysed by beta-ureidopropionase / N-carbamoyl-L-amino-acid hydrolase: CRX69_04915.

Further reactions:
  3-Aminopropanal => beta-Alanine. 3-Aminopropanal + NAD+ + H2O <=> beta-Alanine + NADH + H+ (R00904, EC 1.2.1.3). Catalysed by aldehyde dehydrogenase (NAD+): CRX69_15605.
  Pantetheine 4'-phosphate <=> Dephospho-CoA. Dephospho-CoA + H2O <=> Pantetheine 4'-phosphate + AMP (R03036, EC 3.6.1.9). Catalysed by nucleoside triphosphate diphosphatase: CRX69_06200.
  Acyl-carrier protein => Pantetheine 4'-phosphate + Apo-[acyl-carrier protein]. Acyl-carrier protein + H2O <=> Pantetheine 4'-phosphate + Apo-[acyl-carrier protein] (R01623, EC 3.1.4.14). Catalysed by acyl carrier protein phosphodiesterase: CRX69_11540.
  Pyruvate => (S)-2-Acetolactate. (S)-2-Acetolactate + CO2 <=> 2 Pyruvate (R00226, EC 2.2.1.6). Catalysed by acetolactate synthase I/II/III large subunit: CRX69_22745, CRX69_09605; acetolactate synthase I/III small subunit: CRX69_22740.
  (S)-2-Acetolactate => (R)-2,3-Dihydroxy-3-methylbutanoate. (R)-2,3-Dihydroxy-3-methylbutanoate + NADP+ <=> (S)-2-Acetolactate + NADPH + H+ (R04439, EC 1.1.1.86). Catalysed by ketol-acid reductoisomerase: CRX69_22735.
  (R)-2,3-Dihydroxy-3-methylbutanoate => 3-Methyl-2-oxobutanoic acid. (R)-2,3-Dihydroxy-3-methylbutanoate <=> 3-Methyl-2-oxobutanoic acid + H2O (R04441, EC 4.2.1.9). Catalysed by dihydroxy-acid dehydratase: CRX69_00925, CRX69_21220.
  Pantetheine => Pantetheine 4'-phosphate. ATP + Pantetheine <=> ADP + Pantetheine 4'-phosphate (R02971, EC 2.7.1.33). Catalysed by type III pantothenate kinase: CRX69_23675.
  N-((R)-Pantothenoyl)-L-cysteine => (R)-4'-Phosphopantothenoyl-L-cysteine. ATP + N-((R)-Pantothenoyl)-L-cysteine <=> ADP + (R)-4'-Phosphopantothenoyl-L-cysteine (R04391, EC 2.7.1.33). Catalysed by type III pantothenate kinase: CRX69_23675.

Name of this pathway: Pantothenate and CoA biosynthesis - Pseudomonas rhizophila
KEGG pathway prhz00770
Class: Metabolism > Metabolism of cofactors and vitamins

Modules complete in this genome:
  Valine/isoleucine biosynthesis, pyruvate => valine / 2-oxobutanoate => isoleucine (M00019)
  Pyrimidine degradation, uracil => beta-alanine, thymine => 3-aminoisobutanoate (M00046)
  Pantothenate biosynthesis, valine/L-aspartate => pantothenate (M00119)
  Coenzyme A biosynthesis, pantothenate => CoA (M00120)
